(R,R)-butane-2,3-diol biosynthesis in Sordaria macrospora k-hell

Class: Polyol metabolism. Proteins placed by automatic annotation (unreviewed entries).

Sub-pathway: (R,R)-butane-2,3-diol from pyruvate
Step 2 of 3: acetolactate decarboxylase (EC 4.1.1.5). Genes: SMAC_06056 (F7W5X6)
  (2S)-2-acetolactate + H(+) = (R)-acetoin + CO2 [RHEA:21580]
